Organism: Rhodoferax koreensis. Proteins placed by automatic annotation (unreviewed entries).

Sub-pathway: UDP-alpha-D-glucuronate from UDP-alpha-D-glucose
Step 1 of 1: UDP-glucose 6-dehydrogenase (EC 1.1.1.22). Genes: RD110_10050 (A0A1P8JUQ0)
  UDP-alpha-D-glucose + 2 NAD(+) + H2O = UDP-alpha-D-glucuronate + 2 NADH + 3 H(+) [RHEA:23596]

Pathway: UDP-alpha-D-glucuronate biosynthesis (nucleotide-sugar biosynthesis) in Rhodoferax koreensis.
